CDP-diacylglycerol biosynthesis in Phyllobacterium brassicacearum

Class: Phospholipid metabolism. Proteins placed by automatic annotation (unreviewed entries).

Sub-pathway: CDP-diacylglycerol from sn-glycerol 3-phosphate
Step 3 of 3: phosphatidate cytidylyltransferase (EC 2.7.7.41). Genes: CU102_08010 (A0A2P7BS90)
  a 1,2-diacyl-sn-glycero-3-phosphate + CTP + H(+) = a CDP-1,2-diacyl-sn-glycerol + diphosphate [RHEA:16229]
